Organism: Echeneis naucrates. Proteins placed by automatic annotation (unreviewed entries).

Member: trimethyllysine dioxygenase (EC 1.14.11.8). Genes: tmlhe (A0A665XBV9)
  N(6),N(6),N(6)-trimethyl-L-lysine + 2-oxoglutarate + O2 = (3S)-3-hydroxy-N(6),N(6),N(6)-trimethyl-L-lysine + succinate + CO2 [RHEA:14181]
Member: gamma-butyrobetaine dioxygenase (EC 1.14.11.1). Genes: bbox1 (A0A665WIL2)
  4-(trimethylamino)butanoate + 2-oxoglutarate + O2 = carnitine + succinate + CO2 [RHEA:24028]

Pathway: carnitine biosynthesis (amine and polyamine biosynthesis) in Echeneis naucrates.
